# Chromatin organisation > post-translational histone modification > histone lysine methylation

Organism: Triticum turgidum
Source: MapMan bin assignment (PLAZA 5.0)

Chromatin organisation > post-translational histone modification > histone lysine methylation > COMPASS histone trimethylation complex (9):
TRITD4Bv1G152290, TRITD2Bv1G079750, TRITD4Av1G018270, TRITD4Av1G188540, TRITD5Bv1G083040, TRITD2Av1G070140, TRITD4Av1G178850, TRITD4Bv1G018090, TRITD4Bv1G025310

Chromatin organisation > post-translational histone modification > histone lysine methylation > class-I histone methyltransferase activities (46):
TRITD1Av1G046070 TRITD1Av1G230150 TRITD1Bv1G043220 TRITD1Bv1G228060 TRITD2Av1G000190 TRITD2Av1G000610 TRITD2Av1G127480 TRITD2Av1G255170 TRITD2Bv1G001010 TRITD2Bv1G001290 TRITD2Bv1G104890 TRITD2Bv1G216110 TRITD3Av1G104600 TRITD3Av1G126640 TRITD3Av1G136080 TRITD3Av1G239520 TRITD3Bv1G110390 TRITD3Bv1G113680 TRITD3Bv1G123800 TRITD3Bv1G231370 TRITD4Av1G062090 TRITD4Av1G234300 TRITD4Bv1G114260 TRITD5Av1G017820 TRITD5Av1G054110
TRITD5Av1G130930 TRITD5Av1G199070 TRITD5Av1G199200 TRITD5Bv1G017270 TRITD5Bv1G049100 TRITD5Bv1G097450 TRITD5Bv1G109780 TRITD5Bv1G192780 TRITD5Bv1G242260 TRITD6Av1G040660 TRITD6Av1G170780 TRITD6Bv1G052970 TRITD6Bv1G157080 TRITD7Av1G025990 TRITD7Av1G026010 TRITD7Av1G038130 TRITD7Av1G159980 TRITD7Av1G233000 TRITD7Bv1G010320 TRITD7Bv1G010410 TRITD7Bv1G118120

Chromatin organisation > post-translational histone modification > histone lysine methylation > class-II histone methyltransferase (ASH) (15):
TRITD2Av1G000910, TRITD2Av1G183810, TRITD6Bv1G130250, TRITD5Bv1G110200, TRITD7Av1G241930, TRITD4Av1G194600, TRITD2Bv1G150830, TRITD4Bv1G011580, TRITD6Av1G138810, TRITD5Av1G131160, TRITD3Bv1G211700, TRITD7Bv1G190880, TRITD7Bv1G147840, TRITD7Av1G197560, TRITD2Bv1G002250

Chromatin organisation > post-translational histone modification > histone lysine methylation > class-III histone methyltransferase (Trithorax) (16):
TRITD2Av1G264560 TRITD2Bv1G227170 TRITD3Av1G056870 TRITD3Av1G157710 TRITD3Bv1G060080 TRITD3Bv1G138200 TRITD4Av1G005570 TRITD4Bv1G168290 TRITD5Av1G018440 TRITD5Av1G123660 TRITD5Bv1G018490 TRITD5Bv1G101640 TRITD7Av1G132310 TRITD7Av1G213460 TRITD7Bv1G103260 TRITD7Bv1G164300

Chromatin organisation > post-translational histone modification > histone lysine methylation > class-IV histone methyltransferase (ATXR) (4):
TRITD3Av1G278580, TRITD3Bv1G274490, TRITD6Av1G015440, TRITD6Bv1G021740

Chromatin organisation > post-translational histone modification > histone lysine methylation > class-V histone methyltransferase (Suvar) (12):
TRITD2Av1G225840, TRITD2Av1G263930, TRITD2Av1G264230, TRITD2Bv1G188410, TRITD2Bv1G226630, TRITD2Bv1G226900, TRITD3Av1G196520, TRITD3Bv1G182380, TRITD6Av1G145200, TRITD6Av1G172910, TRITD6Bv1G133560, TRITD6Bv1G160550

Chromatin organisation > post-translational histone modification > histone lysine methylation > AOD group histone demethylase activities (6):
TRITD2Av1G239960, TRITD2Bv1G201670, TRITD6Av1G223070, TRITD6Bv1G223360, TRITD7Av1G158590, TRITD7Bv1G117020

Chromatin organisation > post-translational histone modification > histone lysine methylation > JmjC group histone demethylase activities (37):
TRITD1Av1G044420, TRITD1Av1G068870, TRITD1Av1G128630, TRITD1Av1G225760, TRITD1Bv1G053870, TRITD1Bv1G069850, TRITD1Bv1G123860, TRITD1Bv1G223600, TRITD2Av1G077710, TRITD2Av1G211500, TRITD2Bv1G086120, TRITD2Bv1G175470, TRITD3Av1G123010, TRITD3Av1G237710, TRITD3Bv1G190680, TRITD3Bv1G267160, TRITD4Av1G075630, TRITD4Av1G225940, TRITD4Bv1G099410, TRITD4Bv1G181440, TRITD5Av1G072160, TRITD5Av1G124050, TRITD5Av1G159780, TRITD5Bv1G057410, TRITD5Bv1G102250,
TRITD5Bv1G122530, TRITD5Bv1G150250, TRITD6Av1G004820, TRITD6Av1G169760, TRITD6Bv1G006410, TRITD6Bv1G155720, TRITD7Av1G091630, TRITD7Av1G237620, TRITD7Av1G280730, TRITD7Bv1G068500, TRITD7Bv1G186230, TRITD7Bv1G234390

Chromatin organisation > post-translational histone modification > histone lysine methylation > histone methylation reader activities (6):
TRITD5Bv1G149660, TRITD5Av1G127450, TRITD1Bv1G035190, TRITD1Av1G026240, TRITD5Bv1G106690, TRITD5Av1G160020

Identifier: 12.3.3
Parent bin: Chromatin organisation > post-translational histone modification
Child terms with annotated genes: Chromatin organisation > post-translational histone modification > histone lysine methylation > COMPASS histone trimethylation complex (9); Chromatin organisation > post-translational histone modification > histone lysine methylation > class-I histone methyltransferase activities (46); Chromatin organisation > post-translational histone modification > histone lysine methylation > class-II histone methyltransferase (ASH) (15); Chromatin organisation > post-translational histone modification > histone lysine methylation > class-III histone methyltransferase (Trithorax) (16); Chromatin organisation > post-translational histone modification > histone lysine methylation > class-IV histone methyltransferase (ATXR) (4); Chromatin organisation > post-translational histone modification > histone lysine methylation > class-V histone methyltransferase (Suvar) (12); Chromatin organisation > post-translational histone modification > histone lysine methylation > AOD group histone demethylase activities (6); Chromatin organisation > post-translational histone modification > histone lysine methylation > JmjC group histone demethylase activities (37); Chromatin organisation > post-translational histone modification > histone lysine methylation > histone methylation reader activities (6)
